VAV1: predicted functional interactions
Reactome functional interaction network. Organism: Homo sapiens.

VAV1 has a predicted functional interaction (classifier score) with ABL1 (0.91), CD5 (0.90), CRK (0.95), DOCK2 (0.93), DOK1 (0.90), EGFR (0.96), ERBB2 (0.91), ERBB3 (0.93), ERBB4 (0.93), FGFR1 (0.90), GAB1 (0.91), INSR (0.90), ITGB2 (0.91), PAG1 (0.94), PDGFRB (0.94), PTK2B (0.92), PTPN22 (0.88), PTPN6 (0.93), RAC3 (0.97).